UDP-N-acetylgalactosamine biosynthesis

Organism: Malus domestica
Source: Plant Reactome R-MDO-1119386; GO: UDP-N-acetylgalactosamine biosynthetic process (GO:0019277)

Inferred computationally, by protein orthology, from the curated rice pathway; names of forms and residue numbers follow that pathway's proteins.

Part of: Secondary metabolism

Steps in order:

1. Glucosamine-phosphate N-acetyltransferase
Ac-CoA + GlcN6P → CoA-SH + AcGlcN6P
Location: cytosol
Enzyme or catalyst: Homologues of glucosamine 6-phosphate N-acetyltransferase (LOC_Os09g31310.1), glucosamine 6-phosphate N-acetyltransferase activity (EC 2.3.1.4)
Where:
  Ac-CoA = acetyl-CoA(4-)
  GlcN6P = alpha-D-glucosamine 6-phosphate(1-)
  CoA-SH = coenzyme A(4-)
  AcGlcN6P = N-acetyl-D-glucosamine 6-phosphate(2-)
  Homologues of glucosamine 6-phosphate N-acetyltransferase (LOC_Os09g31310.1) = any of LOC103433255, LOC103428182
Followed by: step 2

2. Phosphoacetylglucosamine mutase
AcGlcN6P → AcGlcN1P
Location: cytosol
Enzyme or catalyst: Homologues of phosphoacetylglucosamine mutase (LOC_OS07G09720.1), phosphoacetylglucosamine mutase activity (EC 5.4.2.3)
Where:
  AcGlcN1P = N-acetyl-alpha-D-glucosamine 1-phosphate(2-)
  Homologues of phosphoacetylglucosamine mutase (LOC_OS07G09720.1) = any of LOC103420171, MD16G0227600

Genes (4): LOC103420171, LOC103428182, LOC103433255, MD16G0227600